Lipoprotein biosynthesis (diacylglyceryl transfer) in Neisseria arctica

Class: Protein modification. Proteins placed by automatic annotation (unreviewed entries).

Member: phosphatidylglycerol--prolipoprotein diacylglyceryl transferase (EC 2.5.1.145). Genes: lgt (PL75_02400, A0A0J0YTK7)
  L-cysteinyl-[prolipoprotein] + a 1,2-diacyl-sn-glycero-3-phospho-(1'-sn-glycerol) = an S-1,2-diacyl-sn-glyceryl-L-cysteinyl-[prolipoprotein] + sn-glycerol 1-phosphate + H(+) [RHEA:56712]
